# Carbohydrate metabolism > nucleotide sugar biosynthesis > UDP-D-glucuronic acid biosynthesis > UDP-D-glucose 6-dehydrogenase

Organism: Avicennia marina
Source: MapMan bin assignment (PLAZA 5.0)

Genes assigned to this bin (5):
MSTRG.15455, MSTRG.22973, MSTRG.23893, MSTRG.3014, MSTRG.3348

Identifier: 3.13.3.1
Parent bin: Carbohydrate metabolism > nucleotide sugar biosynthesis > UDP-D-glucuronic acid biosynthesis
